Organism: Trichuris suis. Proteins placed by automatic annotation (unreviewed entries).

Sub-pathway: acetoacetate and fumarate from L-phenylalanine
Step 1 of 6: phenylalanine 4-monooxygenase (EC 1.14.16.1). Genes: M513_07318 (A0A085M3J5)
  (6R)-L-erythro-5,6,7,8-tetrahydrobiopterin + L-phenylalanine + O2 = (4aS,6R)-4a-hydroxy-L-erythro-5,6,7,8-tetrahydrobiopterin + L-tyrosine [RHEA:20273]
Step 6 of 6: fumarylacetoacetase (EC 3.7.1.2). Genes: M513_03229 (A0A085MEZ4)
  4-fumarylacetoacetate + H2O = acetoacetate + fumarate + H(+) [RHEA:10244]

Pathway: L-phenylalanine degradation (amino-acid degradation) in Trichuris suis.
